S-adenosylmethioninamine biosynthesis in Lutzomyia longipalpis

Class: Amine and polyamine biosynthesis. Proteins placed by automatic annotation (unreviewed entries).

Sub-pathway: S-adenosylmethioninamine from S-adenosyl-L-methionine
Step 1 of 1: adenosylmethionine decarboxylase (EC 4.1.1.50). Genes: LLOJ004663 (A0A1B0CJG1)
  S-adenosyl-L-methionine + H(+) = S-adenosyl 3-(methylsulfanyl)propylamine + CO2 [RHEA:15981]
